Coenzyme metabolism > coenzyme A biosynthesis
Brachypodium distachyon, MapMan bin assignment (PLAZA 5.0)

Identifier: 7.4
Parent bin: Coenzyme metabolism
Child terms with annotated genes: Coenzyme metabolism > coenzyme A biosynthesis > pantothenate biosynthesis (2); Coenzyme metabolism > coenzyme A biosynthesis > pantothenate kinase (2); Coenzyme metabolism > coenzyme A biosynthesis > phosphopantothenoylcysteine synthetase (2); Coenzyme metabolism > coenzyme A biosynthesis > phosphopantothenoylcysteine decarboxylase (1); Coenzyme metabolism > coenzyme A biosynthesis > phosphopantetheine adenylyl transferase (2); Coenzyme metabolism > coenzyme A biosynthesis > dephospho-coenzyme A kinase (3)

Coenzyme metabolism > coenzyme A biosynthesis > pantothenate biosynthesis (2):
LOC100844970 LOC100823025

Coenzyme metabolism > coenzyme A biosynthesis > pantothenate kinase (2):
LOC100831219 LOC100839438

Coenzyme metabolism > coenzyme A biosynthesis > phosphopantothenoylcysteine synthetase (2):
LOC100821221, LOC100835250

Coenzyme metabolism > coenzyme A biosynthesis > phosphopantothenoylcysteine decarboxylase (1):
- LOC100835817 (phosphopantothenoylcysteine decarboxylase)

Coenzyme metabolism > coenzyme A biosynthesis > phosphopantetheine adenylyl transferase (2):
Bradi3g03061, LOC100835756

Coenzyme metabolism > coenzyme A biosynthesis > dephospho-coenzyme A kinase (3):
LOC100824701, Bradi2g12800, LOC100821280
